2-deoxy-D-ribose 1-phosphate degradation in Thermoactinomyces mirandus

Class: Carbohydrate degradation. Proteins placed by automatic annotation (unreviewed entries).

Sub-pathway: D-glyceraldehyde 3-phosphate and acetaldehyde from 2-deoxy-alpha-D-ribose 1-phosphate
Step 2 of 2: deoxyribose-phosphate aldolase (EC 4.1.2.4). Genes: deoC (H2C83_02500, A0A7W1XQ69), deoC (H2C83_16520, A0A7W1XVK9)
  2-deoxy-D-ribose 5-phosphate = D-glyceraldehyde 3-phosphate + acetaldehyde [RHEA:12821]
